Type II secretion/Type IV pili in Georhizobium profundi WS11

Genome GCF_003952725.1 (Alphaproteobacteria); 8 of 27 orthologous groups present.

- FimT, Type IV pilus assembly protein FimT or FimU (COG4970): D5400_RS06560 (WP_126008805.1, 151 aa)
- GspD, Type II/type III secretion systems/type IV pilus secretin GspD/PulD/PilQ/YscC/InvG/EscC/HrcC,GspD/ SctC family (COG1450): D5400_RS06600 (WP_245451460.1, 717 aa)
- GspE, Type II secretion system/type IV pilus assembly ATPase GspE/PulE/PilB (COG2804): D5400_RS06595 (WP_126008820.1, 565 aa)
- GspF, Type II secretion system/type IV pilus membrane platform protein GspF/PulF/PilC (COG1459): D5400_RS06550 (WP_126008801.1, 400 aa)
- GspM, Type II secretion system/type IV pilus alignment protein GspM/PulM/PilN (COG3166): D5400_RS06580 (WP_126008814.1, 348 aa)
- GspO, Type II secretion system/type IV prepilin peptidase GspO/PulO/PilD (COG1989): D5400_RS06605 (WP_164527812.1, 199 aa)
- GspO, Type II secretion system/type IV prepilin peptidase GspO/PulO/PilD (COG2165): D5400_RS06555 (WP_126008803.1, 153 aa)
- PulJ, Type II secretion system protein PulJ/XcpW (COG4795): D5400_RS06570 (WP_126008809.1, 214 aa)
Not found in this genome: EpsS (COG6003), GspC (COG3031), GspL (COG4972), GspN (COG6001), GspS (COG6002), ComE (COG4796), PilO (COG3167), FimV (COG3170), PilA (COG4969), PilE (COG4968), PilF (COG3063), PilJ (COG6004), PilT (COG2805), PilV (COG4967), PilW (COG4966), PilX (COG4726), PilY1 (COG3419), PilX2 (COG6006), PilY2 (COG6005)
